Aromatic Compounds Degradation, B Ketoadipate pathway in Psychromonas ingrahamii 37
Subsystem of EMBL GEMs Psychromonas ingrahamii 37, a genome-scale metabolic model of Psychromonas ingrahamii 37. It holds 6 reactions and 1 gene.
The model file names no subsystems; reactions are grouped by the subsystem or pathway that their identifiers have in BiGG, VMH, KEGG or MetaCyc, so a group may be only a fragment of its pathway.

1. Dehydroshikimate dehydratase (DHSKDH), EC 4.2.1.118
   3-Dehydroshikimate => H2O + 3,4-Dihydroxybenzoate  (cytosol)

2. Protocatechuate 3 4 dioxygenase (PCADYOX), EC 1.13.11.3
   O2 + 3,4-Dihydroxybenzoate => 2 H+ + Cis,cis-Butadiene-1,2,4-tricarboxylate  (cytosol)

3. MUCCY kt (MUCCY_kt), EC 5.5.1.2
   H+ + Cis,cis-Butadiene-1,2,4-tricarboxylate => 4-Carboxymuconolactone  (cytosol)

4. 4CMLCL kt (4CMLCL_kt), EC 4.1.1.44
   H+ + 4-Carboxymuconolactone => CO2 + 5-Oxo-4,5-dihydrofuran-2-acetate  (cytosol)

5. 3-oxoadipate enol-lactone hydrolase (OXOAEL), EC 3.1.1.24
   H2O + 5-Oxo-4,5-dihydrofuran-2-acetate => H+ + 3-Oxoadipate  (cytosol)
   Genes: WP_011770159.1

6. 3-oxoadipate CoA-transferase (3OADPCOAT), EC 2.8.3.6
   Succinyl-CoA + 3-Oxoadipate => 3-Oxoadipyl-CoA + Succinate  (cytosol)